MapMan bin: Protein modification > phosphorylation > CK protein kinase superfamily > protein kinase (CKL)
Species: Quercus lobata
Database: MapMan bin assignment (PLAZA 5.0)
Identifier: 18.4.4.1
Parent bin: Protein modification > phosphorylation > CK protein kinase superfamily

Genes assigned to this bin (7):
- CKL2 (casein kinase 1-like protein 2)
- LOC115959846 (casein kinase 1-like protein 6)
- LOC115971549 (casein kinase 1-like protein 3)
- LOC115975666 (casein kinase 1-like protein 3)
- LOC115976090 (casein kinase 1-like protein 1)
- LOC115994293 (casein kinase 1-like protein 10)
- QL02p000763
